# Carbapenem biosynthesis - Persephonella marina
KEGG pathway pmx00332
Organism: Persephonella marina (Prokaryotes > Bacteria > Aquificota > Persephonella)
Genes are placed on KEGG's reference pathway by orthology. The organism may not use every step.
Class: Metabolism > Biosynthesis of other secondary metabolites

Carbapenems are broad-spectrum beta-lactam antibiotics, which are often considered as the antibiotics of last resort. A naturally occurring carbapenem, thienamycin, was first discovered in Streptomyces cattleya. This diagram shows how a simple carbapenem, carbapenem-3-carboxylate, is synthesized from malonyl-CoA and pyrroline-5-carboxylate. For structurally complex carbapenems, such as thienamycin, olivanic acid, epi-thienamycin and carbapenems of the OA-6129 group, uncertainty remains about the mechanism and timing for the inversion of the C-5 carbapenam bridgehead, the desaturation of the C-2/C-3 bond and the attachment of the C-2 and C-6 side chains.

## Reactions
- L-Glutamate => L-Glutamyl 5-phosphate. ATP + L-Glutamate <=> ADP + L-Glutamyl 5-phosphate (R00239, EC 2.7.2.11). Catalysed by glutamate 5-kinase: proB (PERMA_1075).
- L-Glutamyl 5-phosphate => L-Glutamate 5-semialdehyde. L-Glutamate 5-semialdehyde + Orthophosphate + NADP+ <=> L-Glutamyl 5-phosphate + NADPH + H+ (R03313, EC 1.2.1.41). Catalysed by glutamate-5-semialdehyde dehydrogenase: proA (PERMA_1682).
